One subsystem of EMBL GEMs Magnetospirillum caucaseum SO 1, a genome-scale metabolic model of Magnetospirillum caucaseum SO 1: 12 reactions and 10 genes.
The model file names no subsystems; reactions are grouped by the subsystem or pathway that their identifiers have in BiGG, VMH, KEGG or MetaCyc, so a group may be only a fragment of its pathway.

reaction | equation | compartment | EC | gene rule | PMID
3-hydroxypimeloyl-CoA dehydrogenase | NAD+ + 3-Hydroxypimelyl-CoA <=> H+ + NADH + 3-Oxopimeloyl-CoA | cytosol | 1.1.1.35 | WP_008617111.1 or WP_008619460.1 | -
Oxopimelylcoa:glutarylcoa acyltransferase | CoA + 3-Oxopimeloyl-CoA <=> Acetyl-CoA + 5 H+ + Glutaryl-CoA | cytosol | 2.3.1.16 | WP_008613379.1 | -
4-hydroxybenzoate--coenzyme A ligase | 4-Hydroxybenzoate + ATP + CoA => AMP + Diphosphate + 4 hydroxybenoyl CoA | cytosol | 6.2.1.27 | WP_008615683.1 | -
4-hydroxybenzoylCoA reducatse | 6 H+ + 4 hydroxybenoyl CoA + Ferredoxin (reduced form 4:2) => H2O + Benzoyl-CoA + Ferredoxin (oxidized form 4:2) | cytosol | - | WP_008614945.1 and WP_008617846.1 and WP_008617847.1 | -
BenzoylCoA reductase (Ech associated, periplasm) 6 protons | 6 H+ [periplasm] + Benzoyl-CoA [cytosol] + Ferredoxin (reduced form 4:2) [cytosol] <=> 4 H+ [cytosol] + Cyclohexa-1,5-dienecarbonyl-CoA [cytosol] + Ferredoxin (oxidized form 4:2) [cytosol] | several | - | - | -
Cyclohexa-1,5-dienecarbonyl-CoA hydro-lyase | H2O + Cyclohexa-1,5-dienecarbonyl-CoA <=> 6-Hydroxycyclohex-1-ene-1-carboxyl-CoA | cytosol | 4.2.1.100 | WP_008614236.1 | -
6-hydroxycyclohex-1-ene-1-carbonyl CoA dehydrogenase | NAD+ + 6-Hydroxycyclohex-1-ene-1-carboxyl-CoA <=> 5 H+ + NADH + 6-oxocyclohex-1-ene-1-carboxyl-CoA | cytosol | 1.1.1.368 | WP_008617110.1 | -
Benzoylsuccinyl-CoA thiolase | CoA + 4 H+ + O-Succinylbenzoyl-CoA <=> Succinyl-CoA + Benzoyl-CoA | cytosol | - | - | -
Benzyl alcohol dehydrogenase | NAD+ + Benzyl alcohol <=> H+ + NADH + Benzaldehyde | cytosol | 1.1.1.90 | - | -
Benzaldehyde dehydrogenase | H2O + NAD+ + Benzaldehyde => 2 H+ + NADH + Benzoate | cytosol | 1.2.1.29 | - | -
Benzoate CoA ligase | ATP + CoA + 4 H+ + Benzoate => AMP + Diphosphate + Benzoyl-CoA | cytosol | 6.2.1.25 | WP_008615683.1 | -
6-oxo-cyclohex-1-ene-carbonyl-CoA hydrolase | 3-Hydroxypimelyl-CoA => 4 H+ + 2 H2O + 6-oxocyclohex-1-ene-1-carboxyl-CoA | cytosol | 3.7.1.21 | WP_008614237.1 | -

Genes: WP_008617111.1, WP_008619460.1, WP_008614945.1, WP_008617846.1, WP_008617847.1, WP_008615683.1, WP_008614236.1, WP_008617110.1, WP_008614237.1, WP_008613379.1

Subsystem: Aromatic Compound degradation